# Butanoate metabolism - Lysobacter firmicutimachus
KEGG pathway lfh00650
Organism: Lysobacter firmicutimachus (Prokaryotes > Bacteria > other Gammaproteobacteria > Lysobacter)
Genes are placed on KEGG's reference pathway by orthology. The organism may not use every step.
Only part of this genome's gene assignments is listed here.
Class: Metabolism > Carbohydrate metabolism

Reactions
  Pyruvate => (S)-2-Acetolactate. (S)-2-Acetolactate + CO2 <=> 2 Pyruvate (R00226, EC 2.2.1.6). Catalysed by acetolactate synthase I/II/III large subunit: ilvG (ABU614_02420).
  Poly-beta-hydroxybutyrate <=> (R)-3-((R)-3-Hydroxybutanoyloxy)butanoate. Poly-beta-hydroxybutyrate + H2O <=> Poly[(R)-3-hydroxybutanoate]x + (R)-3-((R)-3-Hydroxybutanoyloxy)butanoate (R05118, EC 3.1.1.75). Catalysed by poly(3-hydroxybutyrate) depolymerase: phaZ (ABU614_13135).
